A KEGG organism pathway
Organism: Sturnira hondurensis (Eukaryotes > Animals > Mammals > Chiroptera)
Projected from a reference pathway through KEGG orthologs, so not all of it need apply to this organism.

## Reaction sequence 1
1) Uracil <=> 5,6-Dihydrouracil. 5,6-Dihydrouracil + NADP+ <=> Uracil + NADPH + H+ (R00978, EC 1.3.1.2). Catalysed by dihydropyrimidine dehydrogenase (NADP+): DPYD (118990649).
2) 5,6-Dihydrouracil <=> 3-Ureidopropionate. 5,6-Dihydrouracil + H2O <=> 3-Ureidopropionate (R02269, EC 3.5.2.2). Catalysed by dihydropyrimidinase: DPYS (118988590).
3) 3-Ureidopropionate => beta-Alanine. 3-Ureidopropionate + H2O <=> beta-Alanine + CO2 + Ammonia (R00905, EC 3.5.1.6). Catalysed by beta-ureidopropionase: UPB1 (119001884).
4) New starting compound: Thymine <=> (R)-5,6-Dihydrothymine. (R)-5,6-Dihydrothymine + NADP+ <=> Thymine + NADPH + H+ (R01415, EC 1.3.1.2). Catalysed by dihydropyrimidine dehydrogenase (NADP+): DPYD.
5) (R)-5,6-Dihydrothymine <=> (R)-3-Ureidoisobutyrate. (R)-5,6-Dihydrothymine + H2O <=> (R)-3-Ureidoisobutyrate (R03055, EC 3.5.2.2). Catalysed by dihydropyrimidinase: DPYS.
6) (R)-3-Ureidoisobutyrate => (R)-3-Amino-2-methylpropanoate. (R)-3-Ureidoisobutyrate + H2O <=> (R)-3-Amino-2-methylpropanoate + CO2 + Ammonia (R04666, EC 3.5.1.6). Catalysed by beta-ureidopropionase: UPB1.

## Reaction sequence 2
1) UDP => dUDP. dUDP + Thioredoxin disulfide + H2O <=> Thioredoxin + UDP (R02018, EC 1.17.4.1). Catalysed by ribonucleoside-diphosphate reductase subunit M1: RRM1 (119002624); ribonucleoside-diphosphate reductase subunit M2: RRM2B (118988571), RRM2 (118988756), 119000916.
2) dUDP <=> dUTP. ATP + dUDP <=> ADP + dUTP (R02331, EC 2.7.4.6). Catalysed by nucleoside-diphosphate kinase: NME3 (118978777), NME4 (118978866), NME7 (118979055), NME6 (118989522), 118994249, NME1 (118994250); adenylate/nucleoside-diphosphate kinase: AK9 (119000166).
3) dUTP => dUMP. dUTP + H2O <=> dUMP + Diphosphate (R02100, EC 3.6.1.23). Catalysed by dUTP diphosphatase: 118992467, DUT (118992596).
4) dUMP => dTMP. dUMP + 5,10-Methylenetetrahydrofolate <=> Dihydrofolate + dTMP (R02101, EC 2.1.1.45). Catalysed by thymidylate synthase: TYMS (118976851).
5) dTMP => dTDP. ATP + dTMP <=> ADP + dTDP (R02094, EC 2.7.4.9). Catalysed by dTMP kinase: DTYMK (119003067).
6) dTDP <=> dTTP. ATP + dTDP <=> ADP + dTTP (R02093, EC 2.7.4.6). Catalysed by nucleoside-diphosphate kinase: NME3, NME4, NME7, NME6, 118994249, NME1; adenylate/nucleoside-diphosphate kinase: AK9.

## Reaction sequence 3
1) UMP <=> UDP. ATP + UMP <=> ADP + UDP (R00158, EC 2.7.4.14). Catalysed by UMP-CMP kinase: CMPK1 (118985024); UMP-CMP kinase 2, mitochondrial: CMPK2 (118988738).
2) UDP <=> UTP. ATP + UDP <=> ADP + UTP (R00156, EC 2.7.4.6). Catalysed by nucleoside-diphosphate kinase: NME3, NME4, NME7, NME6, 118994249, NME1; adenylate/nucleoside-diphosphate kinase: AK9.
3) UTP => CTP. ATP + UTP + Ammonia <=> ADP + Orthophosphate + CTP (R00571, EC 6.3.4.2). Catalysed by CTP synthase: CTPS1 (118977619), CTPS2 (118987222). Alternatively: ATP + UTP + L-Glutamine + H2O <=> ADP + Orthophosphate + CTP + L-Glutamate (R00573, EC 6.3.4.2). Catalysed by CTP synthase: CTPS1, CTPS2.
4) CTP <=> CDP. ATP + CDP <=> ADP + CTP (R00570, EC 2.7.4.6). Catalysed by nucleoside-diphosphate kinase: NME3, NME4, NME7, NME6, 118994249, NME1; adenylate/nucleoside-diphosphate kinase: AK9.

## Reaction sequence 4
1) ADP => dADP. dADP + Thioredoxin disulfide + H2O <=> Thioredoxin + ADP (R02017, EC 1.17.4.1). Catalysed by ribonucleoside-diphosphate reductase subunit M1: RRM1; ribonucleoside-diphosphate reductase subunit M2: RRM2B, RRM2, 119000916.
2) dADP => dATP. ATP + dADP <=> ADP + dATP (R01137, EC 2.7.4.6). Catalysed by nucleoside-diphosphate kinase: NME3, NME4, NME7, NME6, 118994249, NME1; adenylate/nucleoside-diphosphate kinase: AK9.
3) New starting compound: GDP => dGDP. dGDP + Thioredoxin disulfide + H2O <=> GDP + Thioredoxin (R02019, EC 1.17.4.1). Catalysed by ribonucleoside-diphosphate reductase subunit M1: RRM1; ribonucleoside-diphosphate reductase subunit M2: RRM2B, RRM2, 119000916.
4) dGDP => dGTP. ATP + dGDP <=> ADP + dGTP (R01857, EC 2.7.4.6). Catalysed by nucleoside-diphosphate kinase: NME3, NME4, NME7, NME6, 118994249, NME1; adenylate/nucleoside-diphosphate kinase: AK9.
5) New starting compound: CDP => dCDP. dCDP + Thioredoxin disulfide + H2O <=> Thioredoxin + CDP (R02024, EC 1.17.4.1). Catalysed by ribonucleoside-diphosphate reductase subunit M1: RRM1; ribonucleoside-diphosphate reductase subunit M2: RRM2B, RRM2, 119000916.
6) dCDP <=> dCTP. ATP + dCDP <=> ADP + dCTP (R02326, EC 2.7.4.6). Catalysed by nucleoside-diphosphate kinase: NME3, NME4, NME7, NME6, 118994249, NME1; adenylate/nucleoside-diphosphate kinase: AK9.
7) New starting compound: UDP => dUDP. Reaction R02018 (RRM1, RRM2B, RRM2, 119000916), as in step 1 of reaction sequence 2.
8) dUDP <=> dUTP. Reaction R02331 (NME3, NME4, NME7, NME6, 118994249, NME1, AK9), as in step 2 of reaction sequence 2.

## Reaction sequence 5
1) L-Glutamine => Carbamoyl phosphate. 2 ATP + L-Glutamine + HCO3- + H2O <=> 2 ADP + Orthophosphate + L-Glutamate + Carbamoyl phosphate (R00575, EC 6.3.5.5). Catalysed by carbamoyl-phosphate synthase / aspartate carbamoyltransferase / dihydroorotase: CAD (119001345).
2) Carbamoyl phosphate => N-Carbamoyl-L-aspartate. Carbamoyl phosphate + L-Aspartate <=> Orthophosphate + N-Carbamoyl-L-aspartate (R01397, EC 2.1.3.2). Catalysed by carbamoyl-phosphate synthase / aspartate carbamoyltransferase / dihydroorotase: CAD.
3) N-Carbamoyl-L-aspartate <=> (S)-Dihydroorotate. (S)-Dihydroorotate + H2O <=> N-Carbamoyl-L-aspartate (R01993, EC 3.5.2.3). Catalysed by carbamoyl-phosphate synthase / aspartate carbamoyltransferase / dihydroorotase: CAD.
4) (S)-Dihydroorotate <=> Orotate. (S)-Dihydroorotate + Quinone <=> Orotate + Hydroquinone (R01868, EC 1.3.5.2). Catalysed by dihydroorotate dehydrogenase: DHODH (118999256).
5) Orotate + 5-Phospho-alpha-D-ribose 1-diphosphate <=> Orotidine 5'-phosphate. Orotidine 5'-phosphate + Diphosphate <=> Orotate + 5-Phospho-alpha-D-ribose 1-diphosphate (R01870, EC 2.4.2.10). Catalysed by uridine monophosphate synthetase: UMPS (118978301).
6) Orotidine 5'-phosphate => UMP. Orotidine 5'-phosphate <=> UMP + CO2 (R00965, EC 4.1.1.23). Catalysed by uridine monophosphate synthetase: UMPS.

## Further reactions
* UMP => Uridine. UMP + H2O <=> Uridine + Orthophosphate (R00963, EC 3.1.3.5). Catalysed by 5'-nucleotidase: NT5C1A (118977593), NT5C1B (118979433), NT5C2 (118999458), NT5C (119000775); 5'-nucleotidase: NT5E (118982273).
* Uridine => UMP. ATP + Uridine <=> ADP + UMP (R00964, EC 2.7.1.48). Catalysed by uridine kinase: UCK2 (118979031), UCK1 (118980359), UCKL1 (118996613).
* Uridine => UMP. UTP + Uridine <=> UDP + UMP (R00967). Catalysed by uridine kinase: UCK2, UCK1, UCKL1.
* Uridine => UMP. GTP + Uridine <=> GDP + UMP (R00968, EC 2.7.1.48). Catalysed by uridine kinase: UCK2, UCK1, UCKL1.
* Uridine => UMP. ITP + Uridine <=> IDP + UMP (R00970). Catalysed by uridine kinase: UCK2, UCK1, UCKL1.
* Uridine <=> Uracil. Uridine + Orthophosphate <=> Uracil + alpha-D-Ribose 1-phosphate (R01876, EC 2.4.2.3). Catalysed by uridine phosphorylase: UPP1 (118983492), UPP2 (118985176).
* Uridine => UMP. dGTP + Uridine <=> dGDP + UMP (R01880). Catalysed by uridine kinase: UCK2, UCK1, UCKL1.
* Uridine => UMP. dTTP + Uridine <=> dTDP + UMP (R02097). Catalysed by uridine kinase: UCK2, UCK1, UCKL1.
* Uridine => UMP. dCTP + Uridine <=> dCDP + UMP (R02327). Catalysed by uridine kinase: UCK2, UCK1, UCKL1.
* Uridine => UMP. dUTP + Uridine <=> dUDP + UMP (R02332). Catalysed by uridine kinase: UCK2, UCK1, UCKL1.
* UDP => UMP. UDP + H2O <=> UMP + Orthophosphate (R00155, EC 3.6.1.5, 3.6.1.6). Catalysed by apyrase: ENTPD3 (118976189), ENTPD8 (118980251), ENTPD1 (118990299); ectonucleoside triphosphate diphosphohydrolase 5/6: ENTPD5 (118976764), ENTPD6 (118993045); soluble calcium-activated nucleotidase 1: CANT1 (118999559); ectonucleoside triphosphate diphosphohydrolase 4: ENTPD4 (118975001).
* dUMP => dUDP. ATP + dUMP <=> ADP + dUDP (R02098, EC 2.7.4.9). Catalysed by dTMP kinase: DTYMK.
* dUMP => Deoxyuridine. dUMP + H2O <=> Deoxyuridine + Orthophosphate (R02102, EC 3.1.3.5, 3.1.3.89). Catalysed by 5'-nucleotidase: NT5C1A, NT5C1B, NT5C2, NT5C; 5'-deoxynucleotidase: HDDC2 (118986728); 5'-nucleotidase: NT5E.
* Deoxyuridine => dUMP. ATP + Deoxyuridine <=> ADP + dUMP (R02099, EC 2.7.1.21). Catalysed by thymidine kinase: TK2 (118983904), TK1 (118999721).
* Deoxyuridine <=> Uracil. Deoxyuridine + Orthophosphate <=> Uracil + 2-Deoxy-D-ribose 1-phosphate (R02484, EC 2.4.2.3). Catalysed by uridine phosphorylase: UPP1, UPP2.
* dTMP => Thymidine. dTMP + H2O <=> Thymidine + Orthophosphate (R01569, EC 3.1.3.5, 3.1.3.89). Catalysed by 5'-nucleotidase: NT5C1A, NT5C1B, NT5C2, NT5C; 5'-deoxynucleotidase: HDDC2; 5'-nucleotidase: NT5E.
* Thymidine => dTMP. ATP + Thymidine <=> ADP + dTMP (R01567, EC 2.7.1.21). Catalysed by thymidine kinase: TK2, TK1.
* dTDP => dTMP. dTDP + H2O <=> dTMP + Orthophosphate (R02092, EC 3.6.1.5). Catalysed by apyrase: ENTPD3, ENTPD8, ENTPD1.
* dTTP => dTDP. dTTP + H2O <=> dTDP + Orthophosphate (R02095, EC 3.6.1.5). Catalysed by apyrase: ENTPD3, ENTPD8, ENTPD1.
* dTTP => dTMP. dTTP + H2O <=> dTMP + Diphosphate (R11323, EC 3.6.1.9, 3.6.1.-). Catalysed by ectonucleotide pyrophosphatase/phosphodiesterase family member 1/3: ENPP1 (118986700), ENPP3 (118986701); putative bifunctional nucleoside triphosphate pyrophosphatase / methyltransferase: ASMTL (118974339).
* UTP => UDP. UTP + H2O <=> UDP + Orthophosphate (R00159, EC 3.6.1.5). Catalysed by apyrase: ENTPD3, ENTPD8, ENTPD1.
* UTP => UMP. UTP + H2O <=> UMP + Diphosphate (R00662, EC 3.6.1.9, 3.6.1.-). Catalysed by ectonucleotide pyrophosphatase/phosphodiesterase family member 1/3: ENPP1, ENPP3; putative bifunctional nucleoside triphosphate pyrophosphatase / methyltransferase: ASMTL.
* CTP => CMP. CTP + H2O <=> CMP + Diphosphate (R00515, EC 3.6.1.9, 3.6.1.-). Catalysed by ectonucleotide pyrophosphatase/phosphodiesterase family member 1/3: ENPP1, ENPP3; putative bifunctional nucleoside triphosphate pyrophosphatase / methyltransferase: ASMTL.
* Cytidine => CMP. ATP + Cytidine <=> ADP + CMP (R00513, EC 2.7.1.48). Catalysed by uridine kinase: UCK2, UCK1, UCKL1.
* CMP => Cytidine. CMP + H2O <=> Cytidine + Orthophosphate (R00511, EC 3.1.3.5, 3.1.3.91). Catalysed by 5'-nucleotidase: NT5C1A, NT5C1B, NT5C2, NT5C; 5'-nucleotidase: NT5E; 7-methylguanosine nucleotidase: NT5C3B (118978075), NT5C3A (118983545).
* Cytidine => CMP. UTP + Cytidine <=> UDP + CMP (R00516). Catalysed by uridine kinase: UCK2, UCK1, UCKL1.
* CMP <=> CDP. ATP + CMP <=> ADP + CDP (R00512, EC 2.7.4.14). Catalysed by UMP-CMP kinase: CMPK1; UMP-CMP kinase 2, mitochondrial: CMPK2.
* CDP => CMP. CDP + H2O <=> CMP + Orthophosphate (R00514, EC 3.6.1.5). Catalysed by apyrase: ENTPD3, ENTPD8, ENTPD1.
* dCTP => dCMP. dCTP + H2O <=> dCMP + Diphosphate (R01668, EC 3.6.1.12). Catalysed by dCTP diphosphatase: DCTPP1 (119000462).
* dCMP => dUMP. dCMP + H2O <=> dUMP + Ammonia (R01663, EC 3.5.4.12). Catalysed by dCMP deaminase: DCTD (118993060).
* dCMP => Deoxycytidine. dCMP + H2O <=> Deoxycytidine + Orthophosphate (R01664, EC 3.1.3.5, 3.1.3.89). Catalysed by 5'-nucleotidase: NT5C1A, NT5C1B, NT5C2, NT5C; 5'-deoxynucleotidase: HDDC2; 5'-nucleotidase: NT5E.
* Deoxycytidine => dCMP. ATP + Deoxycytidine <=> ADP + dCMP (R01666, EC 2.7.1.74). Catalysed by deoxycitidine/deoxyadenosine/deoxyguanosine kinase: DCK (118999100).
* dCMP <=> dCDP. ATP + dCMP <=> ADP + dCDP (R01665, EC 2.7.4.14). Catalysed by UMP-CMP kinase: CMPK1; UMP-CMP kinase 2, mitochondrial: CMPK2.
* 2'-Deoxy-5-hydroxymethylcytidine-5'-diphosphate => 2'-Deoxy-5-hydroxymethylcytidine-5'-triphosphate. 2'-Deoxy-5-hydroxymethylcytidine-5'-diphosphate + ATP <=> 2'-Deoxy-5-hydroxymethylcytidine-5'-triphosphate + ADP (R00139, EC 2.7.4.6). Catalysed by nucleoside-diphosphate kinase: NME3, NME4, NME7, NME6, 118994249, NME1.
* Deoxycytidine => Deoxyuridine. Deoxycytidine + H2O <=> Deoxyuridine + Ammonia (R02485, EC 3.5.4.5). Catalysed by cytidine deaminase: CDA (118977759).
* Cytidine => CMP. GTP + Cytidine <=> GDP + CMP (R00517, EC 2.7.1.48). Catalysed by uridine kinase: UCK2, UCK1, UCKL1.
* Cytidine => CMP. dATP + Cytidine <=> dADP + CMP (R01548). Catalysed by uridine kinase: UCK2, UCK1, UCKL1.
* Cytidine => Uridine. Cytidine + H2O <=> Uridine + Ammonia (R01878, EC 3.5.4.5). Catalysed by cytidine deaminase: CDA.
* Cytidine => CMP. dGTP + Cytidine <=> dGDP + CMP (R02091). Catalysed by uridine kinase: UCK2, UCK1, UCKL1.
* Cytidine => CMP. dCTP + Cytidine <=> dCDP + CMP (R02371). Catalysed by uridine kinase: UCK2, UCK1, UCKL1.
* Cytidine => CMP. dUTP + Cytidine <=> dUDP + CMP (R02372). Catalysed by uridine kinase: UCK2, UCK1, UCKL1.
* CTP => CDP. CTP + H2O <=> CDP + Orthophosphate (R00569, EC 3.6.1.5). Catalysed by apyrase: ENTPD3, ENTPD8, ENTPD1.
* P1,P4-Bis(5'-uridyl) tetraphosphate => UTP. P1,P4-Bis(5'-uridyl) tetraphosphate + H2O <=> UTP + UMP (R00969, EC 3.6.1.17). Catalysed by bis(5'-nucleosidyl)-tetraphosphatase: NUDT2 (118979874).

Name of this pathway: Pyrimidine metabolism - Sturnira hondurensis
KEGG pathway shon00240
Class: Metabolism > Nucleotide metabolism

## Modules complete in this genome
* Pyrimidine degradation, uracil => beta-alanine, thymine => 3-aminoisobutanoate (M00046)
* Pyrimidine ribonucleotide biosynthesis, UMP => UDP/UTP,CDP/CTP (M00052)
* Deoxyribonucleotide biosynthesis, ADP/GDP/CDP/UDP => dATP/dGTP/dCTP/dUTP (M00053)
* Pyrimidine deoxyribonucleotide biosynthesis, UDP => dTTP (M00938)
